A KEGG organism pathway
Organism: Talpa occidentalis (Iberian mole) (Eukaryotes > Animals > Mammals > Eulipotyphla)
Projected from a reference pathway through KEGG orthologs, so not all of it need apply to this organism.

Interactions and regulation (reference wiring, genes placed by orthology):
- 119238019 [TRAV] binds 119259916 [ZAP70].
- 119259916 [ZAP70] activates LAT by phosphorylation.
- LAT activates PLCG1.
- PRKCQ activates CARD10/CARD11/CARD14 by phosphorylation.
- IL1B activates IL1R1.
- IL1R1 activates the complex of IRAK1/IRAK4 + MYD88 + TRAF6.
- The complex of IRAK1/IRAK4 + MYD88 + TRAF6 activates the complex of TAB2/TAB3/119247246 [MAP3K7IP1] + MAP3K7.
- SYK activates BTK by phosphorylation.
- The complex of BTK + BLNK activates PLCG2.
- PRKCB activates CARD10/CARD11/CARD14 by phosphorylation.
- TNF activates TNFRSF1A.
- TNFRSF1A activates the complex of TRAF2/TRAF5 + RIPK1 + TRADD.
- The complex of TRAF2/TRAF5 + RIPK1 + TRADD activates the complex of TAB2/TAB3/119247246 [MAP3K7IP1] + MAP3K7.
- EDA activates EDAR.
- EDAR binds EDARADD.
- EDARADD binds TRAF6.
- TRAF6 activates the complex of TAB2/TAB3/119247246 [MAP3K7IP1] + MAP3K7.
- The complex of TRAF3/119250785 [TRAF3] + TRAF6 activates the complex of TAB2/TAB3/119247246 [MAP3K7IP1] + MAP3K7.
- BIRC2/BIRC3 ubiquitinates RIPK1.
- CYLD inhibits TRAF6.
- MAP3K7 activates IKBKB by phosphorylation.
- IKBKB phosphorylates NFKBIA.
- NFKBIA dissociates from the complex of NFKB1 + RELA.
- The complex of NFKB1 + RELA induces expression of BIRC2/BIRC3, XIAP, BCL2L1, BCL2, GADD45G/GADD45A/GADD45B, TRAF1/TRAF2, NFKB2, CXCL8, IL1B, TNF, TNFAIP3/119251021 [TNFAIP3], NFKBIA, PTGS2, 119231141 [CCL4], 119260635 [CXCL1_2_3]/119260855 [CXCL1_2_3]/119260938 [CXCL1_2_3] and VCAM1.
- NFKB1 induces expression of 119256096 [CFLAR]/119256098 [CFLAR].
- CD14 activates TLR4.
- TLR4 activates the complex of TIRAP + MYD88 and the complex of TICAM2 + TICAM1.
- The complex of TICAM2 + TICAM1 activates the complex of RIPK1 + TRAF6.
- The complex of RIPK1 + TRAF6 activates the complex of TAB2/TAB3/119247246 [MAP3K7IP1] + MAP3K7.
- The complex of TIRAP + MYD88 activates the complex of IRAK1/IRAK4 + TRAF6.
- The complex of IRAK1/IRAK4 + TRAF6 activates the complex of TAB2/TAB3/119247246 [MAP3K7IP1] + MAP3K7.
- TRAF2/TRAF6 activates the complex of TAB2/TAB3/119247246 [MAP3K7IP1] + MAP3K7.
- PPP1R13L inhibits RELA.
- CD40LG activates CD40.
- CD40 binds TRAF6 and the complex of TRAF2 + TRAF3/119250785 [TRAF3].
- The complex of TRAF2 + TRAF3/119250785 [TRAF3] activates MAP3K14.
- MAP3K14 activates CHUK by phosphorylation.
- CHUK activates NFKB2 by phosphorylation.
- BIRC2/BIRC3 ubiquitinates TRAF3/119250785 [TRAF3].
- CSNK2A1/CSNK2A2/CSNK2B phosphorylates NFKBIA.
- NFKBIA dissociates from the complex of NFKB1 + RELA.
- The complex of NFKB1 + RELA induces expression of BCL2L1.
- NFKBIA dissociates from the complex of NFKB1 + RELA.
- The complex of NFKB1 + RELA induces expression of PLAU and BCL2L1.
- TNFSF11 activates TNFRSF11A.
- TNFRSF11A binds the complex of TRAF6 + TRAF2.
- The complex of TRAF6 + TRAF2 activates MAP3K14 and the complex of TAB2/TAB3/119247246 [MAP3K7IP1] + MAP3K7.
- The complex of LTA + LTB activates LTBR.
- LTBR binds the complex of TRAF2 + TRAF5 and the complex of TRAF2 + TRAF3/119250785 [TRAF3].
- The complex of TRAF2 + TRAF5 activates MAP3K14.
- MAP3K14 activates the complex of TAB2/TAB3/119247246 [MAP3K7IP1] + MAP3K7.
- The complex of TRAF2 + TRAF3/119250785 [TRAF3] activates MAP3K14.
- TNFSF14 activates LTBR.
- TNFSF13B activates TNFRSF13C.
- TNFRSF13C binds the complex of TRAF2 + TRAF3/119250785 [TRAF3].
- The complex of TRAF2 + TRAF3/119250785 [TRAF3] activates MAP3K14 and BTK.
- BTK activates the complex of IKBKG + CHUK + IKBKB.
- The complex of TRAF3/119250785 [TRAF3] + TRAF6 activates MAP3K14.
- The complex of RELB + NFKB2 induces expression of 119231059 [CCL13], CCL19/119239794 [CCL19], CCL21, CXCL12/119237830 [CXCL12], TNFSF13B and ICAM1.

Genes:
- PLCG1 (119235450): 1-phosphatidylinositol 4,5-bisphosphate phosphodiesterase gamma-1 isoform X1 [K01116; EC 3.1.4.11]
- PLAU (119234238): urokinase-type plasminogen activator [K01348; EC 3.4.21.73]
- BCL2 (119243742): apoptosis regulator Bcl-2 [K02161]
- NFKB1 (119243680): nuclear factor NF-kappa-B p105 subunit isoform X1 [K02580]
- RIPK1 (119251060): receptor-interacting serine/threonine-protein kinase 1 [K02861; EC 2.7.11.1]
- CSNK2A1 (119234543): casein kinase II subunit alpha [K03097; EC 2.7.11.1]
- CSNK2A2 (119249251): casein kinase II subunit alpha' [K03097; EC 2.7.11.1]
- CSNK2B (119252209): casein kinase II subunit beta isoform X1 [K03115]
- TNF (119253235): tumor necrosis factor isoform X1 [K03156]
- LTB (119252200): lymphotoxin beta (TNF superfamily, member 3) [K03157]
- TNFRSF1A (119247799): tumor necrosis factor receptor superfamily member 1A [K03158]
- LTBR (119247797): lymphotoxin beta receptor TNFR superfamily member 3 [K03159]
- CD40 (119236102): tumor necrosis factor receptor superfamily member 5 [K03160]
- CD40LG (119246511): CD40 ligand [K03161]
- TRADD (119248933): tumor necrosis factor receptor type 1-associated DEATH domain protein isoform X1 [K03171]
- TRAF1 (119230859): TNF receptor-associated factor 1 [K03172]
- TRAF2 (119230651): TNF receptor-associated factor 2 [K03173; EC 2.3.2.27]
- TRAF3 (119239469): TNF receptor-associated factor 3 [K03174]
- 119250785: LOW QUALITY PROTEIN: TNF receptor-associated factor 3-like [K03174]
- TRAF6 (119255354): TNF receptor-associated factor 6 [K03175; EC 2.3.2.27]
- IL1R1 (119259279): interleukin 1 receptor type I [K04386]
- CD14 (119242904): monocyte differentiation antigen CD14 [K04391]
- GADD45G (119230627): growth arrest and DNA damage-inducible protein GADD45 gamma [K04402]
- GADD45A (119235315): growth arrest and DNA damage-inducible protein GADD45 alpha [K04402]
- GADD45B (119240543): growth arrest and DNA damage-inducible protein GADD45 beta [K04402]
- 119247246: TGF-beta-activated kinase 1 and MAP3K7-binding protein 1 isoform X2 [K04403]
- TAB2 (119252963): TGF-beta-activated kinase 1 and MAP3K7-binding protein 2 [K04404]
- MAP3K7 (119252700): mitogen-activated protein kinase kinase kinase 7 isoform X1 [K04427; EC 2.7.11.25]
- MAP3K14 (119230450): mitogen-activated protein kinase kinase kinase 14 [K04466; EC 2.7.11.25]
- CHUK (119233588): inhibitor of nuclear factor kappa-B kinase subunit alpha isoform X2 [K04467; EC 2.7.11.10]
- NFKB2 (119233568): nuclear factor NF-kappa-B p100 subunit isoform X1 [K04469]
- IL1B (119259188): interleukin-1 beta isoform X1 [K04519]
- BCL2L1 (119234413): bcl-2-like protein 1 [K04570]
- 119256096: LOW QUALITY PROTEIN: CASP8 and FADD-like apoptosis regulator [K04724]
- 119256098: CASP8 and FADD-like apoptosis regulator [K04724]
- XIAP (119245919): E3 ubiquitin-protein ligase XIAP isoform X2 [K04725; EC 2.3.2.27]
- ATM (119240886): serine-protein kinase ATM [K04728; EC 2.7.11.1]
- MYD88 (119258024): myeloid differentiation primary response protein MyD88 isoform X1 [K04729]
- IRAK1 (119245797): LOW QUALITY PROTEIN: interleukin-1 receptor-associated kinase 1 [K04730; EC 2.7.11.1]
- IRAK4 (119247577): interleukin-1 receptor-associated kinase 4 [K04733; EC 2.7.11.1]
- NFKBIA (119239019): NF-kappa-B inhibitor alpha [K04734]
- RELA (119248814): transcription factor p65 isoform X1 [K04735]
- TNFRSF11A (119243744): tumor necrosis factor receptor superfamily member 11A [K05147]
- TNFRSF13C (119248178): tumor necrosis factor receptor superfamily member 13C [K05151]
- EDAR (119258946): tumor necrosis factor receptor superfamily member EDAR [K05162]
- LBP (119253812): lipopolysaccharide-binding protein [K05399]
- LY96 (119240882): lymphocyte antigen 96 [K05400]
- TIRAP (119240831): toll-interleukin 1 receptor (TIR) domain-containing adaptor protein [K05403]
- TICAM2 (119243575): TRIF-related adaptor molecule [K05409]
- LTA (119253236): lymphotoxin-alpha [K05468]
- TNFSF11 (119259662): tumor necrosis factor ligand superfamily member 11 [K05473]
- TNFSF13B (119259059): tumor necrosis factor ligand superfamily member 13B [K05476]
- TNFSF14 (119239854): tumor necrosis factor ligand superfamily member 14 [K05477]
- EDA (119245634): ectodysplasin-A [K05480]
- 119260635: growth-regulated protein homolog gamma-like [K05505]
- 119260855: growth-regulated protein homolog gamma-like [K05505]
- 119260938: growth-regulated protein homolog gamma-like [K05505]
- CCL19 (119231363): C-C motif chemokine 19 [K05512]
- 119239794: C-C motif chemokine 19 [K05512]
- TICAM1 (119240600): toll-like receptor adapter molecule 1 [K05842]
- LYN (119241288): tyrosine-protein kinase Lyn isoform X1 [K05854; EC 2.7.10.2]
- SYK (119232025): tyrosine-protein kinase SYK [K05855; EC 2.7.10.2]
- LCK (119235229): tyrosine-protein kinase Lck [K05856; EC 2.7.10.2]
- PLCG2 (119249121): 1-phosphatidylinositol 4,5-bisphosphate phosphodiesterase gamma-2 [K05859; EC 3.1.4.11]
- ICAM1 (119240938): intercellular adhesion molecule 1 [K06490]
- VCAM1 (119236091): vascular cell adhesion molecule 1 [K06527]
- IKBKB (119257853): inhibitor of nuclear factor kappa-B kinase subunit beta isoform X2 [K07209; EC 2.7.11.10]
- IKBKG (119245781): NF-kappa-B essential modulator isoform X1 [K07210]
- 119259916: tyrosine-protein kinase ZAP-70 isoform X1 [K07360; EC 2.7.10.2]
- LAT (119240182): LOW QUALITY PROTEIN: linker for activation of T-cells family member 1 [K07362]
- CARD11 (119240158): caspase recruitment domain-containing protein 11 [K07367]
- BCL10 (119236412): B-cell lymphoma/leukemia 10 [K07368]
- MALT1 (119243010): mucosa-associated lymphoid tissue lymphoma translocation protein 1 isoform X1 [K07369; EC 3.4.22.-]
- BTK (119246027): tyrosine-protein kinase BTK [K07370; EC 2.7.10.2]
- BLNK (119233559): B-cell linker protein isoform X1 [K07371]
- CYLD (119248888): ubiquitin carboxyl-terminal hydrolase CYLD [K08601; EC 3.4.19.12]
- RELB (119248659): transcription factor RelB [K09253]
- TRAF5 (119234414): TNF receptor-associated factor 5 [K09849]
- CXCL8 (119261091): interleukin-8 [K10030]
- CXCL12 (119233596): C-X-C motif chemokine 12 [K10031]
- 119237830: C-X-C motif chemokine 12 [K10031]
- PIDD1 (119249829): leucine-rich repeats and death domain-containing protein [K10130]
- TLR4 (119232116): toll-like receptor 4 isoform X1 [K10160]
- UBE2I (119240235): SUMO-conjugating enzyme UBC9 [K10577]
- TRIM25 (119230789): E3 ubiquitin/ISG15 ligase TRIM25 [K10652; EC 2.3.2.27]
- 119231639: E3 ubiquitin\/ISG15 ligase TRIM25-like [K10652; EC 2.3.2.27]
- 119238019: uncharacterized protein LOC119238019 [K10784]
- 119251021: LOW QUALITY PROTEIN: tumor necrosis factor alpha-induced protein 3-like [K11859; EC 3.4.19.12]
- TNFAIP3 (119252914): tumor necrosis factor alpha-induced protein 3 [K11859; EC 3.4.19.12]
- PTGS2 (119241194): prostaglandin G/H synthase 2 [K11987; EC 1.14.99.1]
- TAB3 (119246246): TGF-beta-activated kinase 1 and MAP3K7-binding protein 3 [K12793]
- 119231141: C-C motif chemokine 4 [K12964]
- BIRC2 (119240918): baculoviral IAP repeat-containing protein 2 [K16060]
- BIRC3 (119240919): baculoviral IAP repeat-containing protein 3 [K16060]
- CCL21 (119232951): C-C motif chemokine 21 [K16062]
- PIAS4 (119240575): E3 SUMO-protein ligase PIAS4 isoform X1 [K16065; EC 2.3.2.27]
- ERC1 (119247847): ELKS/RAB6-interacting/CAST family member 1 [K16072]
- 119231059: C-C motif chemokine 13 [K16595]
- PRKCQ (119244662): protein kinase C theta type isoform X1 [K18052; EC 2.7.11.13]
- PRKCB (119241818): protein kinase C beta type isoform X2 [K19662; EC 2.7.11.13]
- CARD10 (119247289): caspase recruitment domain-containing protein 10 [K20912]
- CARD14 (119232099): caspase recruitment domain-containing protein 14 [K20913]
- EDARADD (119244578): ectodysplasin-A receptor-associated adapter protein [K23324]
- PARP1 (119244558): poly [ADP-ribose] polymerase 1 [K24070; EC 2.4.2.30]
- PPP1R13L (119249443): RelA-associated inhibitor [K27356]

The pathway described above: NF-kappa B signaling pathway - Talpa occidentalis (Iberian mole)
KEGG pathway tod04064
Class: Environmental Information Processing > Signal transduction

Nuclear factor-kappa B (NF-kappa B) is the generic name of a family of transcription factors that function as dimers and regulate genes involved in immunity, inflammation and cell survival. There are several pathways leading to NF-kappa B-activation. The canonical pathway is induced by tumour necrosis factor-alpha (TNF-alpha), interleukin-1 (IL-1) or byproducts of bacterial and viral infections. This pathway relies on IKK- mediated IkappaB-alpha phosphorylation on Ser32 and 36, leading to its degradation, which allows the p50/p65 NF-kappa B dimer to enter the nucleus and activate gene transcription. Atypical pathways are IKK-independent and rely on phosphorylation of IkappaB-alpha on Tyr42 or on Ser residues in IkappaB-alpha PEST domain. The non-canonical pathway is triggered by particular members of the TNFR superfamily, such as lymphotoxin-beta (LT-beta) or BAFF. It involves NIK and IKK-alpha-mediated p100 phosphorylation and processing to p52, resulting in nuclear translocation of p52/RelB heterodimers.
